Nucleotide excision repair - Salipiger sp. CCB-MM3
KEGG pathway yan03420
Organism: Salipiger sp. CCB-MM3 (Prokaryotes > Bacteria > Alphaproteobacteria > Salipiger)
Derived from the reference map by orthology, which does not show that the pathway is active here.
Class: Genetic Information Processing > Replication and repair

Nucleotide excision repair (NER) is a mechanism to recognize and repair bulky DNA damage caused by compounds, environmental carcinogens, and exposure to UV-light. In humans hereditary defects in the NER pathway are linked to at least three diseases: xeroderma pigmentosum (XP), Cockayne syndrome (CS), and trichothiodystrophy (TTD). The repair of damaged DNA involves at least 30 polypeptides within two different sub-pathways of NER known as transcription-coupled repair (TCR-NER) and global genome repair (GGR-NER). TCR refers to the expedited repair of lesions located in the actively transcribed strand of genes by RNA polymerase II (RNAP II). In GGR-NER the first step of damage recognition involves XPC-hHR23B complex together with XPE complex (in prokaryotes, uvrAB complex). The following steps of GGR-NER and TCR-NER are similar.

## Genes
AYJ57_12445: transcription-repair coupling factor [K03723; EC 5.6.2.4]
AYJ57_00730: ABC-ATPase UvrA [K03701]
AYJ57_05165: excinuclease ABC subunit B [K03702]
AYJ57_10720: excinuclease ABC subunit C [K03703]
AYJ57_10395: DNA helicase II [K03657; EC 5.6.2.4]
AYJ57_23360: ATP-dependent DNA helicase [K03657; EC 5.6.2.4]
AYJ57_09490: DNA polymerase I [K02335; EC 2.7.7.7]
AYJ57_02010: DNA ligase (NAD(+)) LigA [K01972; EC 6.5.1.2]
